Pathway: Tryptophan metabolism - Streptomyces dangxiongensis
KEGG pathway sdd00380
Organism: Streptomyces dangxiongensis (Prokaryotes > Bacteria > Actinomycetota > Streptomyces)
Derived from the reference map by orthology, which does not show that the pathway is active here.
Class: Metabolism > Amino acid metabolism

Reactions
L-Tryptophan => L-Formylkynurenine. L-Tryptophan + Oxygen <=> L-Formylkynurenine (R00678, EC 1.13.11.11). Catalysed by tryptophan 2,3-dioxygenase: D9753_16570, D9753_27330.
3-Hydroxy-L-kynurenine => 3-Hydroxyanthranilate. 3-Hydroxy-L-kynurenine + H2O <=> 3-Hydroxyanthranilate + L-Alanine (R02668, EC 3.7.1.3). Catalysed by kynureninase: kynU (D9753_16565).
2-Aminophenol => 2-Aminophenoxazin-3-one. 4 2-Aminophenol + 3 Oxygen <=> 2 2-Aminophenoxazin-3-one + 6 H2O (R00074, EC 1.10.3.4). Catalysed by o-aminophenol oxidase: D9753_07635.
3-Hydroxyanthranilate => Cinnavalininate. 2 3-Hydroxyanthranilate + 4 Oxygen <=> Cinnavalininate + 2 Superoxide + 2 Hydrogen peroxide + 2 H+ (R02670, EC 1.11.1.21, 1.11.1.6). Catalysed by catalase: D9753_02190, D9753_03360, D9753_07000, D9753_12025; catalase-peroxidase: katG (D9753_02150).
Indole-3-acetaldehyde => Indole-3-acetate. Indole-3-acetaldehyde + NAD+ + H2O <=> Indole-3-acetate + NADH + H+ (R02678, EC 1.2.1.3). Catalysed by aldehyde dehydrogenase (NAD+): D9753_11335, D9753_13305, D9753_15700, D9753_28290, D9753_33025.
(Indol-3-yl)acetamide => Indole-3-acetate. (Indol-3-yl)acetamide + H2O <=> Indole-3-acetate + Ammonia (R03096, EC 3.5.1.4). Catalysed by amidase: D9753_03650.
L-Formylkynurenine => Formylanthranilate. L-Formylkynurenine + H2O <=> Formylanthranilate + L-Alanine (R03936, EC 3.7.1.3). Catalysed by kynureninase: kynU.
L-Kynurenine => Anthranilate. L-Kynurenine + H2O <=> Anthranilate + L-Alanine (R00987, EC 3.7.1.3). Catalysed by kynureninase: kynU.
2-Oxoadipate => Glutaryl-CoA. 2-Oxoadipate + CoA + NAD+ <=> Glutaryl-CoA + CO2 + NADH + H+ (R01933, EC 1.2.1.-). Catalysed by dihydrolipoyl dehydrogenase: D9753_07595, lpdA (D9753_25805).
Glutaryl-CoA => Crotonoyl-CoA. Glutaryl-CoA + Electron-transferring flavoprotein <=> Crotonoyl-CoA + Reduced electron-transferring flavoprotein + CO2 (R02488, EC 1.3.8.6). Catalysed by glutaryl-CoA dehydrogenase: D9753_28035.
Crotonoyl-CoA => (S)-3-Hydroxybutanoyl-CoA. (S)-3-Hydroxybutanoyl-CoA <=> Crotonoyl-CoA + H2O (R03026, EC 4.2.1.17). Catalysed by enoyl-CoA hydratase: D9753_10745; 3-hydroxyacyl-CoA dehydrogenase / enoyl-CoA hydratase / 3-hydroxybutyryl-CoA epimerase: D9753_05245.
(S)-3-Hydroxybutanoyl-CoA => Acetoacetyl-CoA. (S)-3-Hydroxybutanoyl-CoA + NAD+ <=> Acetoacetyl-CoA + NADH + H+ (R01975, EC 1.1.1.35). Catalysed by 3-hydroxyacyl-CoA dehydrogenase / enoyl-CoA hydratase / 3-hydroxybutyryl-CoA epimerase: D9753_05245.
Acetoacetyl-CoA => Acetyl-CoA. 2 Acetyl-CoA <=> CoA + Acetoacetyl-CoA (R00238, EC 2.3.1.9). Catalysed by acetyl-CoA C-acetyltransferase: D9753_05250, D9753_11015, D9753_21095.
5-Hydroxyindoleacetaldehyde => 5-Hydroxyindoleacetate. 5-Hydroxyindoleacetaldehyde + NAD+ + H2O <=> 5-Hydroxyindoleacetate + H+ + NADH (R04903, EC 1.2.1.3). Catalysed by aldehyde dehydrogenase (NAD+): D9753_11335, D9753_13305, D9753_15700, D9753_28290, D9753_33025.
Melatonin => 6-Hydroxymelatonin. Melatonin + [Reduced NADPH---hemoprotein reductase] + Oxygen <=> 6-Hydroxymelatonin + [Oxidized NADPH---hemoprotein reductase] + H2O (R03629, EC 1.14.14.1). Catalysed by cytochrome P450 / NADPH-cytochrome P450 reductase: D9753_01070.

Compounds on the reference map, across all species
Acetyl-CoA; L-Tryptophan; Anthranilate; 2-Oxoadipate; L-Kynurenine; Indolepyruvate; Acetoacetyl-CoA; Tryptamine; Indole; Glutaryl-CoA; 3-Hydroxyanthranilate; Indole-3-acetaldehyde; 5-Hydroxy-L-tryptophan; Serotonin; Crotonoyl-CoA; Indole-3-acetate; Indole-3-ethanol; N-Acetylserotonin; 7,8-Dihydroxykynurenate; (S)-3-Hydroxybutanoyl-CoA; 7,8-Dihydro-7,8-dihydroxykynurenate; 4-(2-Aminophenyl)-2,4-dioxobutanoate; Melatonin; 4-Hydroxy-2-quinolinecarboxylic acid; 2-Aminophenol; 2-Aminophenoxazin-3-one; N-Acetylisatin; 2-Aminomuconate; N-Acetylindoxyl; Xanthurenic acid; (Indol-3-yl)acetamide; L-Formylkynurenine; 2,3-Dihydroxyindole; Indole-3-acetaldehyde oxime; 3-Indoleacetonitrile; 3-Hydroxy-L-kynurenine; (Indol-3-yl)glycolaldehyde; gamma-Oxalocrotonate; 2-Formylaminobenzaldehyde; Quinolinate; 2-Aminomuconate semialdehyde; 2-Amino-3-carboxymuconate semialdehyde; 5-Hydroxyindoleacetaldehyde; 5-Hydroxyindoleacetate; 3-Hydroxykynurenamine; 4,8-Dihydroxyquinoline; 5-Hydroxykynurenamine; 4,6-Dihydroxyquinoline; Cinnavalininate; 5-(3'-Carboxy-3'-oxopropenyl)-4,6-dihydroxypicolinate; Formyl-N-acetyl-5-methoxykynurenamine; 6-Hydroxymelatonin; 3-Methylindolepyruvate; 4-(2-Amino-3-hydroxyphenyl)-2,4-dioxobutanoate; 5-Hydroxyindolepyruvate; Formyl-5-hydroxykynurenamine; 5-Hydroxy-N-formylkynurenine; 5-Hydroxykynurenine; 4-(2-Amino-5-hydroxyphenyl)-2,4-dioxobutanoate; Formylanthranilate; 5-(2'-Formylethyl)-4,6-dihydroxypicolinate; 5-(2'-Carboxyethyl)-4,6-dihydroxypicolinate; 5-(3'-Carboxy-3'-oxopropyl)-4,6-dihydroxypicolinate; Indoxyl; 5-Methoxytryptamine; 5-Methoxyindoleacetate; 6-Hydroxykynurenate; 8-Methoxykynurenate; 3-Methoxyanthranilate; 5-Hydroxyindoleacetylglycine; 3-Methyldioxyindole; 2-Formaminobenzoylacetate; Glucobrassicin; N-Methylserotonin; N-Methyltryptamine; Skatole; Picolinic acid; Indolylmethylthiohydroximate; Indolylmethyl-desulfoglucosinolate; S-(Indolylmethylthiohydroximoyl)-L-cysteine; N-Hydroxyl-tryptamine; (R)-(Indol-3-yl)lactate; 2-Oxoindole-3-acetate; Didemethylasterriquinone D

Related pathways
Glycolysis / Gluconeogenesis; Benzoate degradation; Phenylalanine, tyrosine and tryptophan biosynthesis; Aminobenzoate degradation; Nicotinate and nicotinamide metabolism
